# Vitamin digestion and absorption - Bufo gargarizans (Asiatic toad)
KEGG pathway bgar04977
Organism: Bufo gargarizans (Asiatic toad) (Eukaryotes > Animals > Amphibians > Anura)
Genes are placed on KEGG's reference pathway by orthology. The organism may not use every step.
Class: Organismal Systems > Digestive system

Interactions and regulation (reference wiring, genes placed by orthology)
- CUBN binds 122921223 [AMN]/122922194 [AMN].
- Cyanocobalamin/Methylcobalamin/Cobamide coenzyme binds CUBN.
- Cyanocobalamin/Methylcobalamin/Cobamide coenzyme binds MMACHC.
- TCN2 binds Cyanocobalamin/Methylcobalamin/Cobamide coenzyme.

Genes
- 122941866: lecithin retinol acyltransferase-like isoform X1 [K00678; EC 2.3.1.135]
- 122942060: lecithin retinol acyltransferase-like [K00678; EC 2.3.1.135]
- BTD (122938308): biotinidase [K01435; EC 3.5.1.12]
- 122944530: multidrug resistance-associated protein 1-like [K05665; EC 7.6.2.3]
- 122944705: multidrug resistance-associated protein 1-like [K05665; EC 7.6.2.3]
- 122945092: multidrug resistance-associated protein 1-like isoform X1 [K05665; EC 7.6.2.3]
- 122926270: apolipoprotein A-I-like [K08757]
- 122926913: apolipoprotein A-I-like [K08757]
- 122926914: uncharacterized protein LOC122926914 [K08757]
- 122926915: apolipoprotein A-I-like [K08757]
- SCARB1 (122924505): scavenger receptor class B member 1 isoform X1 [K13885]
- 122942601: pancreatic triacylglycerol lipase-like [K14073; EC 3.1.1.3]
- SLC5A6 (122934156): solute carrier family 5 (sodium-dependent multivitamin transporter), member 6 [K14386]
- APOB (122934124): apolipoprotein B-100 [K14462]
- 122922105: putative N-acetylated-alpha-linked acidic dipeptidase isoform X1 [K14592; EC 3.4.17.21]
- 122922106: putative N-acetylated-alpha-linked acidic dipeptidase isoform X1 [K14592; EC 3.4.17.21]
- FOLH1B (122932891): putative N-acetylated-alpha-linked acidic dipeptidase isoform X1 [K14592; EC 3.4.17.21]
- SLC19A1 (122944704): solute carrier family 19 (folate transporter), member 1 [K14609]
- SLC19A2 (122930308): solute carrier family 19 (thiamine transporter), member 2/3 [K14610]
- 122936148: solute carrier family 19 (thiamine transporter), member 2/3 [K14610]
- 122926514: solute carrier family 23 (nucleobase transporter), member 1 [K14611]
- 122928036: solute carrier family 23 (nucleobase transporter), member 1 [K14611]
- SLC23A1 (122928256): solute carrier family 23 (nucleobase transporter), member 1 [K14611]
- SLC46A1 (122932315): MFS transporter, PCFT/HCP family, solute carrier family 46 (folate transporter), member 1 [K14613]
- 122932442: MFS transporter, PCFT/HCP family, solute carrier family 46 (folate transporter), member 1 [K14613]
- 122935456: MFS transporter, PCFT/HCP family, solute carrier family 46 (folate transporter), member 1 [K14613]
- CUBN (122938826): LOW QUALITY PROTEIN: cubilin [K14616]
- LMBRD1 (122935127): LMBR1 domain-containing protein 1 [K14617]
- MMACHC (122943119): cyanocobalamin reductase / alkylcobalamin dealkylase [K14618; EC 1.16.1.6, 2.5.1.151]
- TCN2 (122924589): transcobalamin-2 [K14619]
- 122939161: riboflavin transporter 2 [K14620]
- SLC52A3 (122941240): riboflavin transporter 2 [K14620]
- PLB1 (122935553): phospholipase B1, membrane-associated [K14621; EC 3.1.1.4, 3.1.1.5]
- 122921223: protein amnionless-like [K18259]
- 122922194: protein amnionless-like isoform X1 [K18259]
